A KEGG organism pathway
Organism: Leptospira mgodei (Prokaryotes > Bacteria > Spirochaetota > Leptospira)
Projected from a reference pathway through KEGG orthologs, so not all of it need apply to this organism.
Only part of this genome's gene assignments is listed here.

## Reaction sequence 1 (genes listed for only part of it)
1. CO2 + D-Ribulose 1,5-bisphosphate => 3-Phospho-D-glycerate. Reaction R00024.
2. 3-Phospho-D-glycerate => 3-Phospho-D-glyceroyl phosphate. ATP + 3-Phospho-D-glycerate <=> ADP + 3-Phospho-D-glyceroyl phosphate (R01512, EC 2.7.2.3). Catalysed by phosphoglycerate kinase: pgk (AB3N62_10355).
3. 3-Phospho-D-glyceroyl phosphate => D-Glyceraldehyde 3-phosphate. D-Glyceraldehyde 3-phosphate + Orthophosphate + NAD+ <=> 3-Phospho-D-glyceroyl phosphate + NADH + H+ (R01061, EC 1.2.1.12). Catalysed by glyceraldehyde 3-phosphate dehydrogenase (phosphorylating): gap (AB3N62_10350).
4. D-Glyceraldehyde 3-phosphate <=> Glycerone phosphate (R01015, EC 5.3.1.1). Catalysed by triosephosphate isomerase (TIM): tpiA (AB3N62_10360).
5. D-Glyceraldehyde 3-phosphate + Glycerone phosphate => D-Fructose 1,6-bisphosphate. Reaction R01068.
6. D-Fructose 1,6-bisphosphate => D-Fructose 6-phosphate. D-Fructose 1,6-bisphosphate + H2O <=> D-Fructose 6-phosphate + Orthophosphate (R00762, EC 3.1.3.11). Catalysed by fructose-1,6-bisphosphatase I: fbp (AB3N62_07600).
7. D-Fructose 6-phosphate + D-Glyceraldehyde 3-phosphate => D-Erythrose 4-phosphate + D-Xylulose 5-phosphate. Reaction R01067.
8. D-Erythrose 4-phosphate + Glycerone phosphate => Sedoheptulose 1,7-bisphosphate. Reaction R01829.
9. From the product of step 7: D-Erythrose 4-phosphate + D-Fructose 6-phosphate => Sedoheptulose 7-phosphate + D-Glyceraldehyde 3-phosphate. Sedoheptulose 7-phosphate + D-Glyceraldehyde 3-phosphate <=> D-Erythrose 4-phosphate + D-Fructose 6-phosphate (R08575, EC 2.2.1.2). Catalysed by transaldolase: fsa (AB3N62_07110).
10. From the product of step 8: Sedoheptulose 1,7-bisphosphate => Sedoheptulose 7-phosphate. Reaction R01845.
11. Sedoheptulose 7-phosphate + D-Glyceraldehyde 3-phosphate => D-Ribose 5-phosphate + D-Xylulose 5-phosphate. Reaction R01641.
12. D-Ribose 5-phosphate <=> D-Ribulose 5-phosphate (R01056, EC 5.3.1.6). Catalysed by ribose 5-phosphate isomerase B: rpiB (AB3N62_11975).
13. From the product of step 11: D-Xylulose 5-phosphate => D-Ribulose 5-phosphate. D-Ribulose 5-phosphate <=> D-Xylulose 5-phosphate (R01529, EC 5.1.3.1). Catalysed by ribulose-phosphate 3-epimerase: rpe (AB3N62_08095).
14. D-Ribulose 5-phosphate => D-Ribulose 1,5-bisphosphate. Reaction R01523.

## Further reactions
* Oxaloacetate => Phosphoenolpyruvate. ATP + Oxaloacetate <=> ADP + Phosphoenolpyruvate + CO2 (R00341, EC 4.1.1.49). Catalysed by phosphoenolpyruvate carboxykinase (ATP): pckA (AB3N62_15165).

This pathway is Carbon fixation in photosynthetic organisms - Leptospira mgodei.
KEGG pathway lmgo00710
Class: Metabolism > Energy metabolism
